Organism: Prasinoderma coloniale
Source: MapMan bin assignment (PLAZA 5.0)

Genes assigned to this bin (1):
- PRCOL_00000811

MapMan bin: Protein homeostasis > ubiquitin-proteasome system > 26S proteasome > 20S core particle > alpha-type components > component alpha type-1
Identifier: 19.2.5.1.1.1
Parent bin: Protein homeostasis > ubiquitin-proteasome system > 26S proteasome > 20S core particle > alpha-type components
